Valine biosynthesis

Organism: Zea mays ver5
Source: Plant Reactome R-ZMY-1119600; GO: L-valine biosynthetic process (GO:0009099)

Inferred computationally, by protein orthology, from the curated rice pathway; names of forms and residue numbers follow that pathway's proteins.

Part of: Amino acid biosynthesis

Steps in order:

Step 1: acetolactate synthase
Reaction: 2 PYR -> 2-acetolactate + CO2
Takes place in: cytosol
Enzyme or catalyst: acetolactate synthase, acetolactate synthase activity (EC 2.2.1.6)
Where:
  PYR = pyruvate
  2-acetolactate = (2S)-2-hydroxy-2-methyl-3-oxobutanoic acid
  acetolactate synthase = any of Homologues of ACT domain containing protein (LOC_OS02G39570.1), Homologues of thiamine pyrophosphate enzyme (LOC_OS02G30630.1), Homologues of MYB family transcription factor (LOC_OS02G34630.1), Zm00001eb331530, Zm00001eb056450, Zm00001eb336190, Zm00001eb013520, Zm00001eb351810
  Homologues of ACT domain containing protein (LOC_OS02G39570.1) = any of Zm00001eb246720, Zm00001eb184310
  Homologues of thiamine pyrophosphate enzyme (LOC_OS02G30630.1) = any of Zm00001eb241810, Zm00001eb180890
  Homologues of MYB family transcription factor (LOC_OS02G34630.1) = any of Zm00001eb181960, Zm00001eb243450
Next: step 2

Step 2: ketol-acid reductoisomerase
Reaction: 2-acetolactate + NADPH + H+ -> 2,3-dihydroxy-isovalerate + NADP+
Takes place in: cytosol
Enzyme or catalyst: ketol-acid reductoisomerase, ketol-acid reductoisomerase activity (EC 1.1.1.86)
Where:
  2,3-dihydroxy-isovalerate = (R)-2,3-dihydroxy-3-methylbutanoic acid
  ketol-acid reductoisomerase = any of Zm00001eb344300, Zm00001eb158190
Next: step 3

Step 3: dihydroxy-acid dehydratase
Reaction: 2,3-dihydroxy-isovalerate -> H2O + KIV
Takes place in: cytosol
Enzyme or catalyst: Homologues of dihydroxy-acid dehydratase (LOC_OS08G44530.1), dihydroxy-acid dehydratase activity (EC 4.2.1.9)
Where:
  KIV = 3-methyl-2-oxobutanoate
  Homologues of dihydroxy-acid dehydratase (LOC_OS08G44530.1) = any of Zm00001eb175970, Zm00001eb039310
Next: step 4
Leads on, in another pathway, to: 2-isopropylmalate synthase (in Leucine biosynthesis); Branched-chain amino acid aminotransferase (in Pantothenate biosynthesis I)

Step 4: branched-chain amino acid aminotransferase - reverse
Reaction: L-Glu + KIV -> L-Val + 2OG
Takes place in: cytosol
Where:
  L-Glu = L-glutamate(1-)
  L-Val = L-valine zwitterion
  2OG = 2-oxoglutarate(2-)

Genes (15): Zm00001eb013520, Zm00001eb039310, Zm00001eb056450, Zm00001eb158190, Zm00001eb175970, Zm00001eb180890, Zm00001eb181960, Zm00001eb184310, Zm00001eb241810, Zm00001eb243450, Zm00001eb246720, Zm00001eb331530, Zm00001eb336190, Zm00001eb344300, Zm00001eb351810